Polypeptide chain elongation in Pseudomonas knackmussii B13

Class: Protein biosynthesis. Proteins placed by automatic annotation (unreviewed entries).

Other members. Genes: efp (PKB_3665, A0A024HK45)
